Organism: Amycolatopsis tolypomycina. Proteins placed by automatic annotation (unreviewed entries).

Member: phosphogluconate dehydratase (EC 4.2.1.12). Genes: edd (SAMN04489727_3075, A0A1H4QXW6)
  6-phospho-D-gluconate = 2-dehydro-3-deoxy-6-phospho-D-gluconate + H2O [RHEA:17277]

Pathway: Entner-Doudoroff pathway (carbohydrate metabolism) in Amycolatopsis tolypomycina.
